Calvin cycle

Organism: Oryza brachyantha
Source: Plant Reactome R-OBR-1119519; GO: reductive pentose-phosphate cycle (GO:0019253)

Inferred computationally, by protein orthology, from the curated rice pathway; names of forms and residue numbers follow that pathway's proteins.

Parent pathway: Carbohydrate metabolism

Steps (the source gives no order; links and order are inferred where one step's product is used by another):

1. Sedoheptulose-bisphosphatase
H2O + D-sedoheptulose-1,7-bisphosphate -> Pi + D-sedoheptulose-7-phosphate
Location: plastid stroma
Enzyme or catalyst: LOC102701324, sedoheptulose-bisphosphatase activity (EC 3.1.3.37)
Where:
  D-sedoheptulose-1,7-bisphosphate = sedoheptulose 1,7-bisphosphate(4-)
  D-sedoheptulose-7-phosphate = sedoheptulose 7-phosphate(2-)
Leads to: step 2

2. Transketolase
D-glyceraldehyde-3-phosphate + D-sedoheptulose-7-phosphate -> D-ribose-5-phosphate + D-xylulose-5-phosphate
Location: plastid stroma
Enzyme or catalyst: transketolase, transketolase activity (EC 2.2.1.1)
Where:
  D-glyceraldehyde-3-phosphate = glyceraldehyde 3-phosphate
  D-ribose-5-phosphate = aldehydo-D-ribose 5-phosphate
  transketolase = any of OB06G12050, LOC102710968
Leads to: step 12, step 3

3. Ribose 5-phosphate epimerase
D-ribose-5-phosphate -> D-ribulose-5-phosphate
Location: plastid stroma
Enzyme or catalyst: Ribose-5-phosphate isomerase, ribose-5-phosphate isomerase activity (EC 5.3.1.6)
Where:
  Ribose-5-phosphate isomerase = any of LOC102721718, OB07G13760, OB04G15560
Leads to: step 4

4. Phosphoribulokinase
D-ribulose-5-phosphate + ATP -> D-ribulose-1,5-bisphosphate + ADP
Location: plastid stroma
Enzyme or catalyst: LOC102702912, phosphoribulokinase activity (EC 2.7.1.19)
Where:
  D-ribulose-1,5-bisphosphate = D-ribose 1,5-bisphosphate
Leads to: step 5

5. Ribulose-bisphosphate carboxylase
D-ribulose-1,5-bisphosphate + CO2 + H2O -> 3PG + H+
Location: plastid stroma
Enzyme or catalyst: Homologues of ribulose bisphosphate carboxylase small chain (LOC_OS12G17600.1), ribulose-bisphosphate carboxylase activity (EC 4.1.1.39)
Where:
  3PG = 3-phosphonato-D-glycerate(3-)
  Homologues of ribulose bisphosphate carboxylase small chain (LOC_OS12G17600.1) = any of LOC102721219, RBCS
Leads to: step 6

6. 1,3-bisphospho-D-glycerate + ADP <=> 3-phosphoglycerate + ATP
3PG + ATP -> ADP + 1,3-Bisphospho-D-glycerate
Location: plastid stroma
Enzyme or catalyst: phosphoglycerate kinase, phosphoglycerate kinase activity (EC 2.7.2.3)
Where:
  1,3-Bisphospho-D-glycerate = 3-phosphonato-D-glyceroyl phosphate(4-)
  phosphoglycerate kinase = any of LOC102702530, LOC102705922
Follows, from another pathway: D-glyceraldehyde 3-phosphate + NAD+ + orthophosphate <=> 1,3-bisphospho-D-glycerate + NADH + H+ [cytosol] (in Cytosolic glycolysis)
Leads to: step 7

7. Glyceraldehyde-3-phosphate dehydrogenase (NAD(P)) (phosphorylating)
1,3-Bisphospho-D-glycerate + NAD(P)H -> D-glyceraldehyde-3-phosphate + NAD(P)+ + Pi
Location: plastid stroma
Enzyme or catalyst: LOC102711250, glyceraldehyde-3-phosphate dehydrogenase (phosphorylating, [NAD(P)+] ) activity (EC 1.2.1.59)
Where:
  NAD(P)H = any of NADH, NADPH
  NAD(P)+ = any of NAD+, NADP+
Follows, from another pathway: 1,3-bisphospho-D-glycerate + ADP <=> 3-phosphoglycerate + ATP [cytosol] (in Cytosolic glycolysis)
Leads to: step 2, step 8, step 9, step 11

8. D-glyceraldehyde 3-phosphate <=> dihydroxyacetone phosphate
D-glyceraldehyde-3-phosphate -> DHAP
Location: plastid stroma
Enzyme or catalyst: Triosephosphate isomerase, triose-phosphate isomerase activity (EC 5.3.1.1)
Where:
  DHAP = glycerone phosphate(2-)
  Triosephosphate isomerase = any of OB09G24200, LOC102704015
Follows, from another pathway: Fructose 1,6-bisphosphate <=> dihydroxyacetone phosphate + glyceraldehyde 3-phosphate [cytosol] (in Cytosolic glycolysis)
Leads to: step 9

9. Fructose 1,6-bisphosphate <=> dihydroxyacetone phosphate + glyceraldehyde 3-phosphate
DHAP + D-glyceraldehyde-3-phosphate -> D-Fructose 1,6-bisphosphate
Location: plastid stroma
Enzyme or catalyst: fructose-bisphospate aldolase, fructose-bisphosphate aldolase activity (EC 4.1.2.13)
Where:
  D-Fructose 1,6-bisphosphate = beta-D-fructofuranose 1,6-bisphosphate(4-)
  fructose-bisphospate aldolase = any of OB06G19140, OB01G11190, OB06G28450, LOC102715352, LOC102721837, OB08G11620, OB10G12600
Follows, from another pathway: D-glyceraldehyde 3-phosphate + NAD+ + orthophosphate <=> 1,3-bisphospho-D-glycerate + NADH + H+ [cytosol] (in Cytosolic glycolysis)
Leads to: step 10

10. Fructose-bisphosphatase
D-Fructose 1,6-bisphosphate + H2O -> Fru(6)P + Pi
Location: plastid stroma
Enzyme or catalyst: fructose-1,6-bisphosphatase, fructose 1,6-bisphosphate 1-phosphatase activity (EC 3.1.3.11)
Where:
  Fru(6)P = D-fructofuranose 6-phosphate(2-)
  fructose-1,6-bisphosphatase = any of LOC102704318, OB06G31600
Follows, from another pathway: Fructose 1,6-bisphosphate <=> dihydroxyacetone phosphate + glyceraldehyde 3-phosphate [cytosol] (in Cytosolic glycolysis)
Leads to: step 11

11. Transketolase
Fru(6)P + D-glyceraldehyde-3-phosphate -> D-xylulose-5-phosphate + D-erythrose-4-phosphate
Location: plastid stroma
Enzyme or catalyst: transketolase, transketolase activity (EC 2.2.1.1)
Leads to: step 12

12. ribulose phosphate 3-epimerase
D-xylulose-5-phosphate -> D-ribulose-5-phosphate
Location: plastid stroma
Enzyme or catalyst: ribulose-phosphate 3-epimerase, D-ribulose-phosphate 3-epimerase activity (EC 5.1.3.1)
Where:
  ribulose-phosphate 3-epimerase = any of OB09G22250, LOC102723028
Leads to: step 4

Participating genes (25): LOC102701324, LOC102702530, LOC102702912, LOC102704015, LOC102704318, LOC102705922, LOC102710968, LOC102711250, LOC102715352, LOC102721219, LOC102721718, LOC102721837, LOC102723028, OB01G11190, OB04G15560, OB06G12050, OB06G19140, OB06G28450, OB06G31600, OB07G13760, OB08G11620, OB09G22250, OB09G24200, OB10G12600, RBCS